Protein export - Sclerotinia sclerotiorum
KEGG pathway ssl03060
Organism: Sclerotinia sclerotiorum (Eukaryotes > Fungi > Ascomycetes > Leotiomycetes)
Derived from the reference map by orthology, which does not show that the pathway is active here.
Class: Genetic Information Processing > Folding, sorting and degradation

The protein export is the active transport of proteins from the cytoplasm to the exterior of the cell, or to the periplasmic compartment in Gram-negative bacteria. The sec dependent pathway is the general protein export system that transports newly synthesized proteins into or across the cell membrane. The translocation channel is formed from a conserved trimeric membrane protein complex, called the Sec61/SecY complex. The twin-arginine translocation (Tat) pathway is another protein transport system that transports folded proteins in bacteria, archaea, and chloroplasts. Many Tat systems comprise three functionally different membrane proteins, TatA, TatB, and TatC, but TatA and TatE seem to have overlapping functions, with TatA having by far the more important role.

## Genes
- SS1G_06444: hypothetical protein [K03217]
- SS1G_03765: hypothetical protein [K03106; EC 3.6.5.4]
- SS1G_00627: protein transport protein SEC61 alpha subunit [K10956]
- SS1G_05902: hypothetical protein [K09481]
- SS1G_13172: hypothetical protein [K07342]
- SS1G_01331: hypothetical protein [K12275]
- SS1G_12549: hypothetical protein [K09540]
- SS1G_02266: hypothetical protein [K09490; EC 5.6.1.10]
- SS1G_11006: hypothetical protein [K03104]
- SS1G_08931: hypothetical protein [K03108]
- SS1G_01884: hypothetical protein [K03107]
- SS1G_00378: hypothetical protein [K03105]
- SS1G_05051: hypothetical protein [K13431]
- SS1G_04838: hypothetical protein [K01551; EC 7.3.2.7, 7.3.-.-]
- SS1G_08830: hypothetical protein [K23387]
- SS1G_02091: hypothetical protein [K23388]
- SS1G_06491: hypothetical protein [K16365]
- SS1G_03945: hypothetical protein [K22384]
- SS1G_10486: hypothetical protein [K22386]
- SS1G_09696: hypothetical protein [K27164]
- SS1G_02034: inorganic phosphate transporter [K27165]
- SS1G_00026: hypothetical protein [K12946; EC 3.4.-.-]
- SS1G_07739: hypothetical protein [K12947; EC 3.4.-.-]
- SS1G_01778: hypothetical protein [K12948; EC 3.4.-.-]
- SS1G_01092: conserved hypothetical protein [K13280; EC 3.4.21.89]
- SS1G_13041: hypothetical protein [K09648; EC 3.4.21.-]
